Pyrimidine degradation in Saccharophagus degradans 2-40

Genome GCF_000013665.1 (Gammaproteobacteria); 4 of 7 orthologous groups present.

- RidA, Enamine deaminase RidA (COG0251; EC 3.5.99.10): SDE_RS18305 (WP_011469971.1, 132 aa), SDE_RS19320 (WP_011470168.1, 127 aa)
- NfnB, Malonic semialdehyde reductase (COG0778; EC 1.1.1.298): SDE_RS07825 (WP_011467977.1, 187 aa), SDE_RS14520 (WP_041324729.1, 210 aa), SDE_RS19525 (WP_011470207.1, 221 aa), SDE_RS20660 (WP_011470422.1, 201 aa)
- YdfG, 3-hydroxy acid dehydrogenase (COG4221; 1.1.1.298;EC 1.1.1.381): SDE_RS00465 (WP_011466579.1, 252 aa)
- RutF, NADH-flavin reductase (COG1853; EC 1.5.1.42): SDE_RS09035 (WP_011468207.1, 168 aa)
Not found in this genome: SsuD (COG2141), PncA (COG1335), UraA (COG2233)
